ascorbate glutathione cycle

Organism: Citrus sinensis
Source: SweetorangeCyc enzyme list, placed on PMN pathways by enzyme name (computationally predicted pathway/genome database)

Reactions in order:
1. dehydroascorbate + 2 glutathione => L-ascorbate + glutathione disulfide (EC 1.8.5.1; 1.8.5.1-RXN)
   enzyme: dehydroascorbate reductase, encoded by ORANGE1.1G027907M.G, ORANGE1.1G030890M.G, ORANGE1.1G034500M.G, ORANGE1.1G040329M.G
   follows step 4
2. 2 L-ascorbate + hydrogen peroxide + 2 H+ => 2 monodehydroascorbate radical + 2 H2O (EC 1.11.1.11; RXN-3521)
   enzyme: L-ascorbate peroxidase, encoded by ORANGE1.1G023103M.G, ORANGE1.1G024615M.G, ORANGE1.1G013829M.G, ORANGE1.1G025588M.G, ORANGE1.1G019824M.G, ORANGE1.1G024489M.G
   follows step 3
3. H+ + 2 monodehydroascorbate radical + NADPH => 2 L-ascorbate + NADP+ + 2 H+ (EC 1.6.5; RXN-3522)
   no enzyme is linked to this step in the database
4. 2 monodehydroascorbate radical => L-ascorbate + dehydroascorbate + 2 H+ (RXN-3523; spontaneous)
   follows step 2

Genes (10): ORANGE1.1G027907M.G, ORANGE1.1G030890M.G, ORANGE1.1G034500M.G, ORANGE1.1G040329M.G, ORANGE1.1G023103M.G, ORANGE1.1G024615M.G, ORANGE1.1G013829M.G, ORANGE1.1G025588M.G, ORANGE1.1G019824M.G, ORANGE1.1G024489M.G

Identifier: PWY-2261
Synonyms: hydrogen peroxide detoxification
Pathway class: Reactive Oxygen Species Degradation
Evidence in the reference record: computational

Summary (from the reference record of this pathway):
Many metabolic processes, including respiration, photosynthetic electron transport and oxidation of glycolate in photorespiration, generate active oxygen species such as singleton oxygen and hydrogen peroxide. The toxic singleton oxygen and hydrogen peroxide can damage membrane lipids and certain enzymes and thus interrupt the cell function. The ascorbate-glutathione cycle scavenges hydrogen peroxide. In this cycle, ascorbate and glutathione are not consumed. They transfer reducing power from NADPH and reduce hydrogen peroxide to H2O. Hydrogen peroxide is reduced to H2O by ascorbate peroxidase using ascorbate, which generates monodehydroascorbate. Monodehydroascorbate is a radical. It can be reduced to ascorbate by monodehydroascorbate reductase. If not reduced rapidly, monodehydroascorbate is disproportionated into ascorbate and dehydroascorbate. Dehydroascorbate is reduced to ascorbate by dehydroascorbate reductase using reduced glutathione as the reducing agent. Oxidized glutathione is in-turn reduced by glutathione reductase using NADPH. The ascorbate-glutathione cycle presents in at least four different subcellular locations including the cytosol, chloroplast, mitochondrion and peroxisome. Studies of the Arabidopsis enzymes of the pathway show that the same set of enzymes, including ascorbate peroxidase, monodehydroascorbate reductase and glutathione reductase, are dual targeted to chloroplast and mitochondrion[PMID 12954611].
